Pentose phosphate pathway in Kaustia mangrovi

Class: Carbohydrate degradation. Proteins placed by automatic annotation (unreviewed entries).

Sub-pathway: D-ribose 5-phosphate from D-ribulose 5-phosphate (non-oxidative stage)
Step 1 of 1: ribose-5-phosphate isomerase (EC 5.3.1.6). Genes: rpiA (HW532_20355, A0A7S8C7H9)
  aldehydo-D-ribose 5-phosphate = D-ribulose 5-phosphate [RHEA:14657]

Sub-pathway: D-glyceraldehyde 3-phosphate and beta-D-fructose 6-phosphate from D-ribose 5-phosphate and D-xylulose 5-phosphate (non-oxidative stage)
Step 2 of 3: transaldolase (EC 2.2.1.2). Genes: fsa (HW532_13620, A0A7S8HCN5)
  D-sedoheptulose 7-phosphate + D-glyceraldehyde 3-phosphate = D-erythrose 4-phosphate + beta-D-fructose 6-phosphate [RHEA:17053]

Sub-pathway: D-ribulose 5-phosphate from D-glucose 6-phosphate (oxidative stage)
Step 1 of 3: glucose-6-phosphate dehydrogenase (NADP(+)) (EC 1.1.1.49); glucose-6-phosphate dehydrogenase [NAD(P)(+)] (EC 1.1.1.363). Genes: zwf (HW532_13120, A0A7S8HEB2)
  D-glucose 6-phosphate + NADP(+) = 6-phospho-D-glucono-1,5-lactone + NADPH + H(+) [RHEA:15841]
